Glutamate metabolism in Lachnospiraceae nov ERR1022398
Subsystem of AGORA2 Lachnospiraceae nov ERR1022398, a genome-scale metabolic model of Lachnospiraceae nov ERR1022398, version 2.01. It holds 6 reactions and 12 genes.
Reactions are grouped by the subsystem they have in other AGORA2 strains.

- D-Glutamate ⇌ L-glutamate in the cytoplasm. glutamate racemase (EC 5.1.1.3), encoded by ERR1022398.contigs.RAST.CDS.2760. MetaNetX MNXR31606.
- 4-Aminobutanoate + 2-Oxoglutarate ⇌ L-glutamate + Succinic semialdehyde in the cytoplasm. 4-aminobutyrate transaminase (EC 2.6.1.19), encoded by ERR1022398.contigs.RAST.CDS.2510 or ERR1022398.contigs.RAST.CDS.2511. MetaNetX MNXR30569.
- ATP + L-glutamate + Ammonium → ADP + L-glutamine + H+ + phosphate in the cytoplasm. Glutamine Synthetase (EC 6.3.1.2), encoded by ERR1022398.contigs.RAST.CDS.1391 or ERR1022398.contigs.RAST.CDS.443. Rhea 16172; KEGG R00253; MetaNetX MNXR100024.
- L-glutamine + H2O → L-glutamate + Ammonium in the cytoplasm. glutaminase (EC 1.4.1.13, 1.4.7.1, 3.5.1.2, 3.5.1.38, 4.3.3.6, 6.3.4.2, 6.3.5.2, 6.3.5.4, 6.3.5.5), encoded by ERR1022398.contigs.RAST.CDS.1796. Rhea 15892; KEGG R00256; MetaNetX MNXR100030.
- L-glutamate + H2O + NADP+ ⇌ 2-Oxoglutarate + H+ + NADPH + Ammonium in the cytoplasm. glutamate dehydrogenase (NADP) (EC 1.4.1.4), encoded by ERR1022398.contigs.RAST.CDS.1971. MetaNetX MNXR82980.
- 2 L-glutamate + NADP+ ⇌ 2-Oxoglutarate + L-glutamine + H+ + NADPH in the cytoplasm. L-Glutamate:NADP+ oxidoreductase (transaminating) (EC 1.4.1.13), encoded by (ERR1022398.contigs.RAST.CDS.385 or ERR1022398.contigs.RAST.CDS.1467) and (ERR1022398.contigs.RAST.CDS.386 or ERR1022398.contigs.RAST.CDS.499 or ERR1022398.contigs.RAST.CDS.2955). MetaNetX MNXR31609.

Genes: ERR1022398.contigs.RAST.CDS.2510, ERR1022398.contigs.RAST.CDS.2511, ERR1022398.contigs.RAST.CDS.1391, ERR1022398.contigs.RAST.CDS.443, ERR1022398.contigs.RAST.CDS.1971, ERR1022398.contigs.RAST.CDS.1796, ERR1022398.contigs.RAST.CDS.385, ERR1022398.contigs.RAST.CDS.1467, ERR1022398.contigs.RAST.CDS.386, ERR1022398.contigs.RAST.CDS.499, ERR1022398.contigs.RAST.CDS.2955, ERR1022398.contigs.RAST.CDS.2760